Glycerophospholipid metabolism in Ferrovibrio terrae

Class: Membrane lipid metabolism. Proteins placed by automatic annotation (unreviewed entries).

Member: glycerol-3-phosphate dehydrogenase [NAD(P)(+)] (EC 1.1.1.94); glycerol-3-phosphate dehydrogenase (NAD(+)) (EC 1.1.1.8). Genes: gpsA (FNB15_05920, A0A516GZS6)
  sn-glycerol 3-phosphate + NAD(+) = dihydroxyacetone phosphate + NADH + H(+) [RHEA:11092]
  sn-glycerol 3-phosphate + NADP(+) = dihydroxyacetone phosphate + NADPH + H(+) [RHEA:11096]
